One subsystem of AGORA2 Lysinibacillus sphaericus 2362, a genome-scale metabolic model of Lysinibacillus sphaericus 2362, version 2.01: 11 reactions and 29 genes.
Reactions are grouped by the subsystem they have in other AGORA2 strains.

1. ATP synthase (four protons for one ATP), EC 3.6.3.14
   ADP [cytoplasm] + 4 proton [extracellular] + hydrogenphosphate [cytoplasm] -> ATP [cytoplasm] + Water [cytoplasm] + 3 proton [cytoplasm]
   Genes: unknown gene and Lysinibacillus_sphaericus_2362__.RAST.CDS.4467 and Lysinibacillus_sphaericus_2362__.RAST.CDS.4470 and Lysinibacillus_sphaericus_2362__.RAST.CDS.4468 and unknown gene and Lysinibacillus_sphaericus_2362__.RAST.CDS.4463 and Lysinibacillus_sphaericus_2362__.RAST.CDS.4471 and Lysinibacillus_sphaericus_2362__.RAST.CDS.4469 and unknown gene
   MetaNetX MNXR81785

2. cytochrome oxidase bd (ubiquinol-8: 2 protons), EC 1.10.3.14
   2 proton [cytoplasm] + 0.5 O2 [cytoplasm] + Ubiquinol-8 [cytoplasm] -> Water [cytoplasm] + 2 proton [extracellular] + Ubiquinone-8 [cytoplasm]
   Genes: (Lysinibacillus_sphaericus_2362__.RAST.CDS.3380 and Lysinibacillus_sphaericus_2362__.RAST.CDS.3379) or (unknown gene and Lysinibacillus_sphaericus_2362__.RAST.CDS.2760 and unknown genes
   MetaNetX MNXR55178

3. menaquinol oxidase (7:2 protons), EC 1.10.3.12
   4 proton [cytoplasm] + Menaquinol 7 [cytoplasm] + 0.5 O2 [cytoplasm] -> Water [cytoplasm] + 4 proton [extracellular] + Menaquinone 7 [cytoplasm]
   Genes: (Lysinibacillus_sphaericus_2362__.RAST.CDS.2688 or Lysinibacillus_sphaericus_2362__.RAST.CDS.1601) and (Lysinibacillus_sphaericus_2362__.RAST.CDS.1599 or Lysinibacillus_sphaericus_2362__.RAST.CDS.2690) and (Lysinibacillus_sphaericus_2362__.RAST.CDS.2689 or Lysinibacillus_sphaericus_2362__.RAST.CDS.1600) and (Lysinibacillus_sphaericus_2362__.RAST.CDS.2687 or Lysinibacillus_sphaericus_2362__.RAST.CDS.1602)
   MetaNetX MNXR94323

4. Cytochrome-c reductase (menaquinol 7: 3 protons), EC 1.10.2.2
   2 Ferricytochrome c [cytoplasm] + proton [cytoplasm] + Menaquinol 7 [cytoplasm] <-> 2 Ferrocytochrome C [cytoplasm] + 3 proton [extracellular] + Menaquinone 7 [cytoplasm]
   Genes: Lysinibacillus_sphaericus_2362__.RAST.CDS.706 and Lysinibacillus_sphaericus_2362__.RAST.CDS.705 and Lysinibacillus_sphaericus_2362__.RAST.CDS.704
   MetaNetX MNXR94321

5. cytochrome-c oxidase (2 protons), EC 1.9.3.1
   2 Ferrocytochrome C + 2 proton + 0.5 O2 -> 2 Ferricytochrome c + Water  (cytoplasm)
   Genes: Lysinibacillus_sphaericus_2362__.RAST.CDS.143 or Lysinibacillus_sphaericus_2362__.RAST.CDS.146 or Lysinibacillus_sphaericus_2362__.RAST.CDS.144 or Lysinibacillus_sphaericus_2362__.RAST.CDS.145
   MetaNetX MNXR68605

6. cytochrome-c oxidase (H+/e- = 2), EC 1.9.3.1
   2 Ferrocytochrome C [cytoplasm] + 6 proton [cytoplasm] + 0.5 O2 [cytoplasm] -> 2 Ferricytochrome c [cytoplasm] + Water [cytoplasm] + 4 proton [extracellular]
   Genes: Lysinibacillus_sphaericus_2362__.RAST.CDS.144 and Lysinibacillus_sphaericus_2362__.RAST.CDS.143 and Lysinibacillus_sphaericus_2362__.RAST.CDS.146 and Lysinibacillus_sphaericus_2362__.RAST.CDS.145
   MetaNetX MNXR80471

7. hydrogenase (ubiquinone-8: 2 protons), EC 1.12.99.6
   Hydrogen [cytoplasm] + 2 proton [cytoplasm] + Ubiquinone-8 [cytoplasm] -> 2 proton [extracellular] + Ubiquinol-8 [cytoplasm]
   Genes: Lysinibacillus_sphaericus_2362__.RAST.CDS.3380 and unknown genes and Lysinibacillus_sphaericus_2362__.RAST.CDS.2947
   MetaNetX MNXR69266

8. NADH dehydrogenase (ubiquinone-8 ), EC 1.6.5.3
   proton + Nicotinamide adenine dinucleotide - reduced + Ubiquinone-8 -> Nicotinamide adenine dinucleotide + Ubiquinol-8  (cytoplasm)
   Genes: Lysinibacillus_sphaericus_2362__.RAST.CDS.4142 or Lysinibacillus_sphaericus_2362__.RAST.CDS.3620 or Lysinibacillus_sphaericus_2362__.RAST.CDS.4232 or Lysinibacillus_sphaericus_2362__.RAST.CDS.3048
   MetaNetX MNXR83430

9. NADH dehydrogenase (demethylmenaquinone-8 & 0 protons), EC 1.6.5.3
   2-Demethylmenaquinone 8 + proton + Nicotinamide adenine dinucleotide - reduced -> 2-Demethylmenaquinol 8 + Nicotinamide adenine dinucleotide  (cytoplasm)
   Genes: Lysinibacillus_sphaericus_2362__.RAST.CDS.4142 or Lysinibacillus_sphaericus_2362__.RAST.CDS.4232 or Lysinibacillus_sphaericus_2362__.RAST.CDS.3620 or Lysinibacillus_sphaericus_2362__.RAST.CDS.3048
   MetaNetX MNXR26765

10. cytochrome oxidase bd (menaquinol-8: 2 protons), EC 1.10.3.12
   2 proton [cytoplasm] + Menaquinol 8 [cytoplasm] + 0.5 O2 [cytoplasm] -> Water [cytoplasm] + 2 proton [extracellular] + Menaquinone 8 [cytoplasm]
   Genes: Lysinibacillus_sphaericus_2362__.RAST.CDS.3380 or Lysinibacillus_sphaericus_2362__.RAST.CDS.3379 or Lysinibacillus_sphaericus_2362__.RAST.CDS.2760
   MetaNetX MNXR68616

11. NADH dehydrogenase (menaquinone-8 & 0 protons), EC 1.6.5.3
   proton + Menaquinone 8 + Nicotinamide adenine dinucleotide - reduced -> Menaquinol 8 + Nicotinamide adenine dinucleotide  (cytoplasm)
   Genes: Lysinibacillus_sphaericus_2362__.RAST.CDS.4232 or Lysinibacillus_sphaericus_2362__.RAST.CDS.3620 or Lysinibacillus_sphaericus_2362__.RAST.CDS.4142 or Lysinibacillus_sphaericus_2362__.RAST.CDS.3048
   MetaNetX MNXR83428

Genes: Lysinibacillus_sphaericus_2362__.RAST.CDS.4467, Lysinibacillus_sphaericus_2362__.RAST.CDS.4470, Lysinibacillus_sphaericus_2362__.RAST.CDS.4468, Lysinibacillus_sphaericus_2362__.RAST.CDS.4463, Lysinibacillus_sphaericus_2362__.RAST.CDS.4471, Lysinibacillus_sphaericus_2362__.RAST.CDS.4469, Lysinibacillus_sphaericus_2362__.RAST.CDS.143, Lysinibacillus_sphaericus_2362__.RAST.CDS.146, Lysinibacillus_sphaericus_2362__.RAST.CDS.144, Lysinibacillus_sphaericus_2362__.RAST.CDS.145, Lysinibacillus_sphaericus_2362__.RAST.CDS.706, Lysinibacillus_sphaericus_2362__.RAST.CDS.705, Lysinibacillus_sphaericus_2362__.RAST.CDS.704, Lysinibacillus_sphaericus_2362__.RAST.CDS.3380, Lysinibacillus_sphaericus_2362__.RAST.CDS.3379, Lysinibacillus_sphaericus_2362__.RAST.CDS.2760, Lysinibacillus_sphaericus_2362__.RAST.CDS.2688, Lysinibacillus_sphaericus_2362__.RAST.CDS.1601, Lysinibacillus_sphaericus_2362__.RAST.CDS.1599, Lysinibacillus_sphaericus_2362__.RAST.CDS.2690, Lysinibacillus_sphaericus_2362__.RAST.CDS.2689, Lysinibacillus_sphaericus_2362__.RAST.CDS.1600, Lysinibacillus_sphaericus_2362__.RAST.CDS.2687, Lysinibacillus_sphaericus_2362__.RAST.CDS.1602, Lysinibacillus_sphaericus_2362__.RAST.CDS.2947, Lysinibacillus_sphaericus_2362__.RAST.CDS.4232, Lysinibacillus_sphaericus_2362__.RAST.CDS.3620, Lysinibacillus_sphaericus_2362__.RAST.CDS.4142, Lysinibacillus_sphaericus_2362__.RAST.CDS.3048

Subsystem: Respiration